Organism: Phtheirospermum japonicum. Proteins placed by automatic annotation (unreviewed entries).

Sub-pathway: (S)-lactate from pyruvate
Step 1 of 1: L-lactate dehydrogenase (EC 1.1.1.27). Genes: PHJA_001031200 (A0A830C086)
  (S)-lactate + NAD(+) = pyruvate + NADH + H(+) [RHEA:23444]

Not placed at a step:
Other members. Genes: PHJA_001031300 (A0A830BPW9)

Pathway: pyruvate fermentation to lactate (fermentation) in Phtheirospermum japonicum.
